Chlorella Ohadii GEM (fayazsoleymani/c_ohadii_GEM): glycolysis V (Pyrococcus)
Organism: Chlorella ohadii
7 reactions and 14 genes.
The model file names no subsystems; reactions are grouped by the subsystem or pathway that their identifiers have in BiGG, VMH, KEGG or MetaCyc, so a group may be only a fragment of its pathway.

1. triosephosphate isomerase;D-glyceraldehyde-3-phosphate aldose-ketose-isomerase;triose phosphate isomerase;triose-phosphate isomerase
   D-glyceraldehyde 3-phosphate → glycerone phosphate  (chloroplast)
   Genes: KAI7844483.1 or KAI7844482.1 or KAI7837786.1

2. fructose-1,6-bisphosphate aldolase;D-fructose-1,6-bisphosphate D-glyceraldehyde-3-phosphate-lyase (glycerone-phosphate-forming);fructose bisphosphate aldolase;fructose-bisphosphate aldolase;D-fructose 1,6-bisphosphate aldolase, EC 4.1.2.13
   D-glyceraldehyde 3-phosphate + glycerone phosphate → beta-D-fructose 1,6-bisphosphate  (chloroplast)
   Genes: KAI7838012.1 or KAI7844816.1 or KAI7840764.1 or KAI7838013.1 or KAI7840511.1

3. triosephosphate isomerase;D-glyceraldehyde-3-phosphate aldose-ketose-isomerase;triose phosphate isomerase;triose-phosphate isomerase_cytoplasm
   D-glyceraldehyde 3-phosphate → glycerone phosphate  (cytoplasm)
   Genes: KAI7844483.1 or KAI7844482.1

4. triosephosphate isomerase;D-glyceraldehyde-3-phosphate aldose-ketose-isomerase;triose phosphate isomerase;triose-phosphate isomerase_mitochondrion
   D-glyceraldehyde 3-phosphate → glycerone phosphate  (mitochondrion)
   Genes: KAI7837786.1

5. phosphoglycerate enolase;phosphopyruvate hydratase, EC 4.2.1.11
   phosphoenolpyruvate + H2O → 2-phospho-D-glycerate  (cytoplasm)
   Genes: KAI7836164.1

6. 2,3-bisphosphoglycerate-independent phosphoglycerate mutase;2,3-bisphosphoglycerate-dependent phosphoglycerate mutase;cofactor-independent phosphoglycerate mutase, EC 5.4.2.12
   2-phospho-D-glycerate [cytoplasm] → pmet_3PGAREARR-RXN [0]
   Genes: KAI7842857.1 or KAI7837955.1 or KAI7845742.1

7. glucose-6-phosphate isomerase;phosphoglucose isomerase;phosphohexose isomerase;glucose 6-phosphate isomerase;Glucose-6-phosphate isomerase, EC 5.3.1.9
   D-glucopyranose-6-phosphate [cytoplasm] → pmet_PGLUCISOM-RXN [0]
   Genes: KAI7835527.1 and KAI7837397.1 Closed in the default model.

Genes: KAI7844483.1, KAI7844482.1, KAI7837786.1, KAI7842857.1, KAI7837955.1, KAI7845742.1, KAI7838012.1, KAI7844816.1, KAI7840764.1, KAI7838013.1, KAI7840511.1, KAI7836164.1, KAI7835527.1, KAI7837397.1